Pyrimidine degradation in Porifericola rhodea NBRC 107748

Genome GCF_030506305.1 (Bacteroidota); 6 of 7 orthologous groups present.

- SsuD, Pyrimidine monooxygenase RutA (COG2141; EC 1.14.99.46): PZB74_RS14635 (WP_302237284.1, 353 aa)
  (1) uracil + FMNH2 + NADH + O2 = (Z)-3-ureidoacrylate + FMN + NAD(+) + H2O + H(+). (2) thymine + FMNH2 + NADH + O2 = (Z)-2-methylureidoacrylate + FMN + NAD(+) + H2O + H(+)
- PncA, Ureidoacrylate amidohydrolase (COG1335; EC 3.5.1.110): PZB74_RS09540 (WP_302242366.1, 208 aa), PZB74_RS14555 (WP_302237247.1, 189 aa)
  (1) (Z)-3-ureidoacrylate + H2O + H(+) = (Z)-3-aminoacrylate + NH4(+) + CO2. (2) (Z)-2-methylureidoacrylate + H2O + H(+) = (Z)-2-methylaminoacrylate + NH4(+) + CO2
- RidA, Enamine deaminase RidA (COG0251; EC 3.5.99.10): PZB74_RS01780 (WP_302240272.1, 129 aa), PZB74_RS04265 (WP_302241062.1, 195 aa), PZB74_RS04810 (WP_302241207.1, 154 aa), PZB74_RS06675 (WP_302241615.1, 127 aa), PZB74_RS08020 (WP_302241991.1, 482 aa), PZB74_RS10420 (WP_302242547.1, 164 aa)
  (1) 2-iminobutanoate + H2O = 2-oxobutanoate + NH4(+). (2) 2-iminopropanoate + H2O = pyruvate + NH4(+)
- NfnB, Malonic semialdehyde reductase (COG0778; EC 1.1.1.298): PZB74_RS07790 (WP_302241941.1, 197 aa), PZB74_RS19895 (WP_302238932.1, 183 aa), PZB74_RS19925 (WP_302238941.1, 209 aa)
  3-hydroxypropanoate + NADP(+) = 3-oxopropanoate + NADPH + H(+)
- YdfG, 3-hydroxy acid dehydrogenase (COG4221; 1.1.1.298;EC 1.1.1.381): PZB74_RS10470 (WP_302242558.1, 246 aa), PZB74_RS16295 (WP_302238005.1, 234 aa)
  3-hydroxypropanoate + NADP(+) = 3-oxopropanoate + NADPH + H(+); L-allo-threonine + NADP(+) = aminoacetone + CO2 + NADPH
- RutF, NADH-flavin reductase (COG1853; EC 1.5.1.42): PZB74_RS08175 (WP_302242039.1, 299 aa), PZB74_RS10100 (WP_302242478.1, 173 aa), PZB74_RS18310 (WP_302238612.1, 208 aa)
  FMNH2 + NAD(+) = FMN + NADH + 2 H(+)
Not found in this genome: UraA (COG2233)
